glutathione redox reactions I

Organism: Streptococcus pneumoniae D39
Source: SPNE373153Cyc 17.0 (computationally predicted pathway/genome database)

Reaction steps:
1. hydrogen peroxide + 2 glutathione => glutathione disulfide + 2 H2O (EC 1.11.1.9; GLUTATHIONE-PEROXIDASE-RXN)
   enzyme: glutathione peroxidase, encoded by SPD_0286; located in cytoplasm
   follows step 3
2. a lipid hydroperoxide + 2 glutathione => a lipid + glutathione disulfide + 2 H2O (EC 1.11.1.12; 1.11.1.12-RXN)
   enzyme: glutathione peroxidase, encoded by SPD_0286; located in cytoplasm; evidence: computational, PMID 15189570
   follows step 3
3. glutathione disulfide + NADPH + H+ => 2 glutathione + NADP+ (EC 1.8.1.7; GLUTATHIONE-REDUCT-NADPH-RXN)
   enzyme: glutathione reductase, encoded by gor (SPD_0685); located in cytoplasm
   follows step 1

Genes (2): SPD_0286, gor

Identifier: PWY-4081
Pathway class: Reductants Biosynthesis
Evidence: computational
